# Nutrient uptake > metal homeostasis > copper > uptake transport > copper transporter (COPT)

Organism: Tarenaya hassleriana
Source: MapMan bin assignment (PLAZA 5.0)

Genes assigned to this bin (6):
- THA.LOC104799417
- THA.LOC104799418
- THA.LOC104806537
- THA.LOC104810741
- THA.LOC104810742
- THA.LOC104810995

Identifier: 25.4.3.2.1
Parent bin: Nutrient uptake > metal homeostasis > copper > uptake transport
